MapMan bin: Cell wall organisation > pectin > xylogalacturonan > biosynthesis > xylogalacturonan xylosyltransferase
Species: Salvia bowleyana
Database: MapMan bin assignment (PLAZA 5.0)
Identifier: 21.3.4.1.1
Parent bin: Cell wall organisation > pectin > xylogalacturonan > biosynthesis

Genes assigned to this bin (5):
SalBow3G2167 SalBow3G3857 SalBow3G4153 SalBow4G0256 SalBow5G0251
